A KEGG organism pathway
Organism: Cebus imitator (Panamanian white-faced capuchin) (Eukaryotes > Animals > Mammals > Primates)
The steps and any description are KEGG's general ones. This genome's genes are matched to them by orthology.

[Reaction sequence 1 (genes listed for only part of it)]
1. D-Glucose 1-phosphate => UDP-glucose. UTP + D-Glucose 1-phosphate <=> Diphosphate + UDP-glucose (R00289, EC 2.7.7.9). Catalysed by UTP--glucose-1-phosphate uridylyltransferase: UGP2 (108299715).
2. UDP-glucose => Amylose. UDP-glucose + Amylose <=> UDP + Amylose (R00292, EC 2.4.1.11). Catalysed by glycogen synthase: GYS1 (108283908), GYS2 (108300247); glycogenin: GYG2 (108296270), GYG1 (108300867).
3. From the substrate of step 1: D-Glucose 1-phosphate => ADP-glucose. Reaction R00948. No gene is listed for this step.
4. ADP-glucose => Amylose. Reaction R02421. No gene is listed for this step.
5. Amylose <=> Starch (R02110, EC 2.4.1.18). Catalysed by 1,4-alpha-glucan branching enzyme: GBE1 (108312209).

[Reaction sequence 2]
1. Starch => D-Glucose 1-phosphate. Starch + Orthophosphate <=> Amylose + D-Glucose 1-phosphate (R02111, EC 2.4.1.1). Catalysed by glycogen phosphorylase: PYGL (108287993), PYGM (108310281), PYGB (108313136); glycogen debranching enzyme: AGL (108317256).
2. D-Glucose 1-phosphate <=> D-Glucose 6-phosphate (R08639, EC 5.4.2.2). Catalysed by phosphoglucomutase: PGM1 (108313241).

[Further reactions]
* D-Glucose => D-Glucose 6-phosphate. ATP + D-Glucose <=> ADP + D-Glucose 6-phosphate (R00299, EC 2.7.1.1, 2.7.1.2). Catalysed by hexokinase: HK2 (108289332), HK3 (108292142), HK1 (108318125), HKDC1 (108318126); glucokinase: GCK (108293813).
* D-Glucose 6-phosphate => D-Glucose. D-Glucose 6-phosphate + H2O <=> D-Glucose + Orthophosphate (R00303, EC 3.1.3.9). Catalysed by glucose-6-phosphatase: G6PC1 (108289795), G6PC3 (108294299), G6PC2 (108297042).
* alpha,alpha-Trehalose => D-Glucose. alpha,alpha-Trehalose + H2O <=> 2 D-Glucose (R00010, EC 3.2.1.28). Catalysed by alpha,alpha-trehalase: TREH (108300609).
* D-Glucose 6-phosphate <=> D-Fructose 6-phosphate (R00771, EC 5.3.1.9). Catalysed by glucose-6-phosphate isomerase: GPI (108286392).
* D-Glucose 1-phosphate => alpha-D-Glucose 1,6-bisphosphate. 3-Phospho-D-glyceroyl phosphate + D-Glucose 1-phosphate <=> 3-Phospho-D-glycerate + alpha-D-Glucose 1,6-bisphosphate (R01660, EC 2.7.1.106). Catalysed by glucose-1,6-bisphosphate synthase: PGM2L1 (108307569).
* Cellobiose => D-Glucose. Cellobiose + H2O <=> 2 D-Glucose (R00306, EC 3.2.1.21). Catalysed by beta-glucosidase: 108290099.
* Cellodextrin => Cellobiose + D-Glucose. Cellodextrin + (n-2) H2O <=> (n-2) D-Glucose + Cellobiose (R02887, EC 3.2.1.21). Catalysed by beta-glucosidase: 108290099.
* Starch => D-Glucose. Starch + H2O <=> D-Glucose + Starch (R01790, EC 3.2.1.3). Catalysed by maltase-glucoamylase: MGAM (108283438), 108291166.
* Starch <=> Dextrin + Maltose (R02112, EC 3.2.1.1). Catalysed by alpha-amylase: 108292224, 108292226.
* Maltose => D-Glucose. Maltose + H2O <=> 2 D-Glucose (R00028, EC 3.2.1.20). Catalysed by maltase-glucoamylase: MGAM, 108291166; lysosomal alpha-glucosidase: GAA (108301715); neutral alpha-glucosidase C: GANC (108294419).
* Dextrin => D-Glucose. Dextrin + H2O <=> D-Glucose + Dextrin (R01791, EC 3.2.1.10, 3.2.1.3). Catalysed by sucrase-isomaltase: SI (108285818); maltase-glucoamylase: MGAM, 108291166.
* Maltodextrin => Maltose. Maltodextrin + H2O <=> Maltose (R11262, EC 3.2.1.1). Catalysed by alpha-amylase: 108292224, 108292226.
* UDP-glucose => D-Glucose 1-phosphate. UDP-glucose + H2O <=> UMP + D-Glucose 1-phosphate (R00287, EC 3.6.1.9). Catalysed by ectonucleotide pyrophosphatase/phosphodiesterase family member 1/3: ENPP1 (108307796), ENPP3 (108307799).
* Sucrose => D-Glucose + D-Fructose. Sucrose + H2O <=> D-Fructose + D-Glucose (R00801, EC 3.2.1.10, 3.2.1.20, 3.2.1.48). Catalysed by sucrase-isomaltase: SI; maltase-glucoamylase: MGAM, 108291166; lysosomal alpha-glucosidase: GAA; neutral alpha-glucosidase C: GANC.
* D-Fructose => D-Fructose 6-phosphate. ATP + D-Fructose <=> ADP + D-Fructose 6-phosphate (R00760, EC 2.7.1.1). Catalysed by hexokinase: HK2, HK3, HK1, HKDC1.
* Isomaltose => D-Glucose. Isomaltose + H2O <=> alpha-D-Glucose + D-Glucose (R01718, EC 3.2.1.10). Catalysed by sucrase-isomaltase: SI.
* beta-D-Glucoside => D-Glucose. beta-D-Glucoside + H2O <=> D-Glucose + ROH (R03527, EC 3.2.1.21). Catalysed by beta-glucosidase: 108290099.

[Other genes on the map]
* PGM2 (108303465): phosphoglucomutase-2 [K15779; EC 5.4.2.2, 5.4.2.7]

Name of this pathway: Starch and sucrose metabolism - Cebus imitator (Panamanian white-faced capuchin)
KEGG pathway cimi00500
Class: Metabolism > Carbohydrate metabolism

[Modules complete in this genome]
* Glycogen degradation, glycogen => glucose-6P (M00855)
* Glycogen biosynthesis, glucose-1P => glycogen/starch (M00854)
